MapMan bin: RNA biosynthesis > RNA polymerase II-dependent transcription > transcription elongation > ELONGATOR transcription elongation complex
Species: Spirodela polyrhiza
Database: MapMan bin assignment (MapMan store resource 545)
Identifier: 15.3.5.2
Parent bin: RNA biosynthesis > RNA polymerase II-dependent transcription > transcription elongation
Child terms with annotated genes: RNA biosynthesis > RNA polymerase II-dependent transcription > transcription elongation > ELONGATOR transcription elongation complex > component ELP1 (1); RNA biosynthesis > RNA polymerase II-dependent transcription > transcription elongation > ELONGATOR transcription elongation complex > component ELP2 (1); RNA biosynthesis > RNA polymerase II-dependent transcription > transcription elongation > ELONGATOR transcription elongation complex > component ELP3 (1); RNA biosynthesis > RNA polymerase II-dependent transcription > transcription elongation > ELONGATOR transcription elongation complex > component ELP4 (1); RNA biosynthesis > RNA polymerase II-dependent transcription > transcription elongation > ELONGATOR transcription elongation complex > component ELP5 (2); RNA biosynthesis > RNA polymerase II-dependent transcription > transcription elongation > ELONGATOR transcription elongation complex > component ELP6 (1); RNA biosynthesis > RNA polymerase II-dependent transcription > transcription elongation > ELONGATOR transcription elongation complex > associated regulatory component DRL1 (1)

RNA biosynthesis > RNA polymerase II-dependent transcription > transcription elongation > ELONGATOR transcription elongation complex > component ELP1 (1):
spipo23g0022700

RNA biosynthesis > RNA polymerase II-dependent transcription > transcription elongation > ELONGATOR transcription elongation complex > component ELP2 (1):
spipo0g0054900

RNA biosynthesis > RNA polymerase II-dependent transcription > transcription elongation > ELONGATOR transcription elongation complex > component ELP3 (1):
spipo20g0005200

RNA biosynthesis > RNA polymerase II-dependent transcription > transcription elongation > ELONGATOR transcription elongation complex > component ELP4 (1):
- spipo7g0026200

RNA biosynthesis > RNA polymerase II-dependent transcription > transcription elongation > ELONGATOR transcription elongation complex > component ELP5 (2):
spipo18g0035200, spipo18g0035100

RNA biosynthesis > RNA polymerase II-dependent transcription > transcription elongation > ELONGATOR transcription elongation complex > component ELP6 (1):
spipo23g0030400

RNA biosynthesis > RNA polymerase II-dependent transcription > transcription elongation > ELONGATOR transcription elongation complex > associated regulatory component DRL1 (1):
spipo14g0036900
